cyclopropane fatty acid (CFA) biosynthesis in Minicystis rosea
Subsystem of Minicystis-rosea (paromita98/RECONSTRUCTION-OF-GENOME-SCALE-METABOLIC-MODEL), a genome-scale metabolic model of Minicystis rosea. It holds 5 reactions and 1 gene.

1. S-Adenosyl-L-methionine:unsaturated-phospholipid methyltransferase (cyclizing), EC 2.1.1.79
   S-Adenosyl-L-methionine + Phospholipid olefinic fatty acid => H+ + S-Adenosyl-homocysteine + Phospholipid cyclopropane fatty acid  (cytosol)
   Genes: NZ_CP016211_1_10242767_10243945

2. cyclopropane fatty acid synthase (Phosphatidylethanolamine, n-C16:0), EC 2.1.1.79
   2 S-Adenosyl-L-methionine + phosphatidylethanolamine dihexadec-9enoyl => 3 H+ + 2 S-Adenosyl-homocysteine + cyclopropane phosphatidylethanolamine dihexadec-9,10-cyclo-anoyl  (cytosol)
   Genes: NZ_CP016211_1_10242767_10243945

3. cyclopropane fatty acid synthase (Phosphatidylglycerol, n-C16:0), EC 2.1.1.79
   2 S-Adenosyl-L-methionine + Phosphatidylglycerol dihexadec-9-enoyl => 2 H+ + 2 S-Adenosyl-homocysteine + cyclopropane phosphatidylglycerol dihexadec-9,10-cyclo-anoyl  (cytosol)
   Genes: NZ_CP016211_1_10242767_10243945

4. cyclopropane fatty acid synthase (Phosphatidylethanolamine, n-C18:0), EC 2.1.1.79
   2 S-Adenosyl-L-methionine + phosphatidylethanolamine dioctadec-11-enoyl => 3 H+ + 2 S-Adenosyl-homocysteine + cyclopropane phosphatidylethanolamine dioctadec-11,12-cyclo-anoyl  (cytosol)
   Genes: NZ_CP016211_1_10242767_10243945

5. cyclopropane fatty acid synthase (Phosphatidylglycerol, n-C18:0), EC 2.1.1.79
   2 S-Adenosyl-L-methionine + Phosphatidylglycerol dioctadec-11-enoyl => 2 H+ + 2 S-Adenosyl-homocysteine + cyclopropane phosphatidylglycerol dioctadec-11,12-cyclo-anoyl  (cytosol)
   Genes: NZ_CP016211_1_10242767_10243945